Organism: Rhodopseudomonas pseudopalustris. Proteins placed by automatic annotation (unreviewed entries).

Sub-pathway: L-glutamate 5-semialdehyde from L-glutamate
Step 1 of 2: glutamate 5-kinase (EC 2.7.2.11). Genes: proB (SAMN05444123_11181, A0A1H8W7Z5)
  L-glutamate + ATP = L-glutamyl 5-phosphate + ADP [RHEA:14877]
Step 2 of 2: glutamate-5-semialdehyde dehydrogenase (EC 1.2.1.41). Genes: proA (SAMN05444123_11178, A0A1H8W7P0)
  L-glutamate 5-semialdehyde + phosphate + NADP(+) = L-glutamyl 5-phosphate + NADPH + H(+) [RHEA:19541]

Sub-pathway: L-proline from L-glutamate 5-semialdehyde
Step 1 of 1: pyrroline-5-carboxylate reductase (EC 1.5.1.2). Genes: proC (SAMN05444123_11397, A0A1H8WQN4)
  L-proline + NAD(+) = (S)-1-pyrroline-5-carboxylate + NADH + 2 H(+) [RHEA:14105]
  L-proline + NADP(+) = (S)-1-pyrroline-5-carboxylate + NADPH + 2 H(+) [RHEA:14109]

Pathway: L-proline biosynthesis (amino-acid biosynthesis) in Rhodopseudomonas pseudopalustris.
